L-valine degradation in Aminobacter aganoensis

Class: Amino-acid degradation. Proteins placed by automatic annotation (unreviewed entries).

Member: 3-hydroxyisobutyrate dehydrogenase (EC 1.1.1.31). Genes: GGR00_000501 (A0A7X0F478)
  3-hydroxy-2-methylpropanoate + NAD(+) = 2-methyl-3-oxopropanoate + NADH + H(+) [RHEA:17681]
